CTP biosynthesis via de novo pathway in Alcanivorax sediminis

Class: Pyrimidine metabolism. Proteins placed by automatic annotation (unreviewed entries).

Sub-pathway: UDP from UMP (UMPK route)
Step 1 of 1: UMP kinase (EC 2.7.4.22). Genes: pyrH (GFN93_13000, A0A6N7LUP9)
  UMP + ATP = UDP + ADP [RHEA:24400]

Sub-pathway: CTP from UDP
Step 2 of 2: CTP synthase (glutamine hydrolyzing) (EC 6.3.4.2). Genes: pyrG (GFN93_12915, A0A6N7M1N2)
  UTP + L-glutamine + ATP + H2O = CTP + L-glutamate + ADP + phosphate + 2 H(+) [RHEA:26426]
  L-glutamine + H2O = L-glutamate + NH4(+) [RHEA:15889]
  UTP + NH4(+) + ATP = CTP + ADP + phosphate + 2 H(+) [RHEA:16597]
